Organism: Mycolicibacterium flavescens. Proteins placed by automatic annotation (unreviewed entries).

Sub-pathway: D-ribose 5-phosphate from beta-D-ribopyranose
Step 2 of 2: ribokinase (EC 2.7.1.15). Genes: rbsK (BHQ18_07535, A0A1E3RPA0)
  D-ribose + ATP = D-ribose 5-phosphate + ADP + H(+) [RHEA:13697]

Pathway: D-ribose degradation (carbohydrate metabolism) in Mycolicibacterium flavescens.
